Disease: kyphomelic dysplasia
Species: Mus musculus
Database: Rat Genome Database disease ontology annotations
Description: A bone remodeling disease characterized by bowing of the limbs, primarily affecting the femurs that has material basis in homozygous mutation in the CCN2 gene on chromosome 6q23.
Identifier: DOID:0061155
Synonyms: congenital bowing with short bones; KMD; pseudocampomelia
Parent terms: is a autosomal recessive disease; is a bone remodeling disease; is a bone development disease; is a Multiple Abnormalities
Evidence codes: ISO sequence orthology

Genes annotated directly (1):
- Ccn2 (cellular communication network factor 2): ISO from OMIM
